Target: DNMT3L
Organism: Homo sapiens
Evidence: text mining, prediction, high-throughput screens or automatic expansion of pathway diagrams; not curated as such by hand
Identifier: Q9UJW3
Protein name: Inactive DNA (cytosine-5)-methyltransferase DNMT3L

Text-mined or predicted regulation:
- DNMT3A (DNA (cytosine-5)-methyltransferase 3A) induces transcription of DNMT3L [ExTRI; PMID 17965599, 18544626]
- DNMT3L (Inactive DNA (cytosine-5)-methyltransferase DNMT3L) induces transcription of DNMT3L [ExTRI; PMID 18544626, 20018712]
- Transcription factors without a cited paper, each regulates transcription of DNMT3L: CEBPA, CTCF, EGR1, HNF4A, STAT1 [PAZAR, DoRothEA confidence D]